A KEGG organism pathway
Organism: Falco rusticolus (gyrfalcon) (Eukaryotes > Animals > Birds > Falconiformes)
Derived from the reference map by orthology, which does not show that the pathway is active here.
Only part of this genome's gene assignments is listed here.

Reaction sequence 1 (genes listed for only part of it)
Step 1: [Protein]-L-serine => (Xyl)1 (Ser)1. UDP-D-xylose + [Protein]-L-serine <=> UDP + G00154 (R05925, EC 2.4.2.26). Catalysed by protein xylosyltransferase: XYLT1 (119147040), XYLT2 (119157014).
Step 2: (Xyl)1 (Ser)1 => (Gal)1 (Xyl)1 (Ser)1. UDP-D-galactose + G00154 <=> UDP + G00155 (R05926, EC 2.4.1.133). Catalysed by xylosylprotein 4-beta-galactosyltransferase: B4GALT7 (119152848).
Step 3: (Gal)1 (Xyl)1 (Ser)1 => (Gal)2 (Xyl)1 (Ser)1. Reaction R05927.
Step 4: (Gal)2 (Xyl)1 (Ser)1 => (Gal)2 (GlcA)1 (Xyl)1 (Ser)1. Reaction R05928.

Further reactions
(Gal)2 (GlcA)1 (GlcNAc)1 (Xyl)1 (Ser)1 => (Gal)2 (GlcA)2 (GlcNAc)1 (Xyl)1 (Ser)1. UDP-D-glucuronate + G00162 <=> UDP + G00163 (R05935, EC 2.4.1.225). Catalysed by glucuronyl/N-acetylglucosaminyl transferase EXT1: EXTL1 (119144079), EXT1 (119144501); glucuronyl/N-acetylglucosaminyl transferase EXT2: EXT2 (119150924).
G00164 + UDP-D-glucuronate <=> G00165 + UDP (R10138, EC 2.4.1.225). Catalysed by glucuronyl/N-acetylglucosaminyl transferase EXT1: EXTL1, EXT1; glucuronyl/N-acetylglucosaminyl transferase EXT2: EXT2.
G00165 + UDP-N-acetyl-D-glucosamine <=> G13062 + UDP (R10139, EC 2.4.1.224). Catalysed by glucuronyl/N-acetylglucosaminyl transferase EXT1: EXTL1, EXT1; glucuronyl/N-acetylglucosaminyl transferase EXT2: EXT2.

Other genes on the map
GLCE (119151004): heparosan-N-sulfate-glucuronate 5-epimerase [K01793; EC 5.1.3.17]
119151003: heparan sulfate N-deacetylase/N-sulfotransferase NDST3 [K02578; EC 3.5.1.-, 2.8.2.8]
119158129: [heparan sulfate]-glucosamine 3-sulfotransferase 3 [K07809; EC 2.8.2.30]
HS3ST3A1 (119158144): [heparan sulfate]-glucosamine 3-sulfotransferase 3 [K07809; EC 2.8.2.30]

Name of this pathway: Glycosaminoglycan biosynthesis - heparan sulfate / heparin - Falco rusticolus (gyrfalcon)
KEGG pathway frs00534
Class: Metabolism > Glycan biosynthesis and metabolism

Heparan sulfate (HS) and heparin (Hep) are glycosaminoglycans with repeating disaccharide units that consist of alternating residues of alpha-D-glucosamine (GlcN) and uronic acid, the latter being either beta-D-glucuronic acid (GlcA) or alpha-L-iduronic acid (IdoA). In these sugar residues, sulfation modification may be performed at various positions. Structural studies show that Hep possesses a higher degree of sulfation than HS. The biosynthesis of HS/Hep occurs with the addition of the first GlcNAc residue by EXTL3 glycosyltransferase after completion of tetrasaccharide linkage region attached to serine residue of a core protein. The chain polymeraization is then catalyzed by EXT1 and EXT2 transferases. As the chain polymerizes, HS/Hep undergoes a series of modification reactions including N-deacetylation, N-sulfation, epimerization, and subsequently O-sulfation. As final products of biosynthesis, HS is present in the form of hepran sulfate proteoglycan (HSPG) whereas Hep exists as a sugar chain without a core protein. The proteoglycan families with HS, as well as CS (chondroitin sulfate), DS (dermatan sulfate), and KS (keratan sulfate), are composed of two main types depending on the subcellular locations: cell membrane and extracellular matrix. HS/Hep has been shown to bind to a variety of molecules, such as growth factors, chemokines, morphogens, and extracellular matrix components.

Modules complete in this genome
Glycosaminoglycan biosynthesis, heparan sulfate backbone (M00059)
